D-alanine biosynthesis in Pseudaquabacterium pictum

Class: Amino-acid biosynthesis. Proteins placed by automatic annotation (unreviewed entries).

Sub-pathway: D-alanine from L-alanine
Step 1 of 1: alanine racemase (EC 5.1.1.1). Genes: dadX (AQPW35_37110, A0A480AUR3)
  L-alanine = D-alanine [RHEA:20249]
